Organism: Eucalyptus grandis
Source: MapMan bin assignment (PLAZA 5.0)

Exosome complex (27):
- LOC104449795 (RNA-binding protein 7)
- LOC104438375 (HBS1-like protein)
- LOC104418660 (putative exosome complex component rrp40)
- LOC104432671 (DExH-box ATP-dependent RNA helicase DExH11)
- LOC104438065 (WD repeat-containing protein VIP3)
- LOC104419229 (protein RST1)
- Eucgr.A00069
- LOC104435356 (protein RRP6-like 3)
- LOC104443185 (protein RRP6-like 2)
- LOC104452464 (DExH-box ATP-dependent RNA helicase DExH9)
- LOC104437777 (exosome complex exonuclease RRP46 homolog)
- Eucgr.A00263
- LOC104432537 (exosome complex component RRP43)
- LOC104424953 (uncharacterized LOC104424953)
- LOC104454005 (exosome complex component RRP42)
- LOC104450366 (tetratricopeptide repeat protein SKI3)
- LOC104421073 (exosome complex exonuclease RRP44 homolog A)
- LOC104422079 (zinc finger CCHC domain-containing protein 8)
- LOC104450961 (exosome complex component RRP41 homolog)
- LOC104448435 (terminal nucleotidyltransferase 4B)
- LOC104444070 (uncharacterized LOC104444070)
- Eucgr.A00265
- LOC104414033 (exosome complex component RRP45A)
- LOC104421643 (exosome complex component RRP41-like)
- LOC104432552 (exosome complex component CSL4)
- LOC104435888 (DExH-box ATP-dependent RNA helicase DExH10)
- LOC104457036 (exosome complex component RRP4 homolog)

MRNA deadenylation-dependent decay (22):
- LOC104415467 (5'-3' exoribonuclease 4)
- LOC104421334 (probable CCR4-associated factor 1 homolog 11)
- LOC104421790 (mRNA-decapping enzyme subunit 2)
- LOC104422534 (probable NOT transcription complex subunit VIP2)
- LOC104422543 (uncharacterized LOC104422543)
- LOC104425160 (protein PAT1 homolog 1)
- LOC104425511 (carbon catabolite repressor protein 4 homolog 1)
- LOC104432833 (uncharacterized LOC104432833)
- LOC104433918 (la-related protein 1A)
- LOC104433950 (probable CCR4-associated factor 1 homolog 11)
- LOC104433958 (mRNA-decapping enzyme-like protein)
- LOC104442084 (DEAD-box ATP-dependent RNA helicase 8)
- LOC104442756 (general negative regulator of transcription subunit 3)
- LOC104444451 (CCR4-NOT transcription complex subunit 1)
- LOC104446230 (carbon catabolite repressor protein 4 homolog 1)
- LOC104447428 (mRNA-decapping enzyme-like protein)
- LOC104447695 (enhancer of mRNA-decapping protein 4)
- LOC104449088 (enhancer of mRNA-decapping protein 4)
- LOC104449117 (poly(A)-specific ribonuclease PARN)
- LOC104450018 (protein PAT1 homolog)
- LOC104450485 (DIS3-like exonuclease 2)
- LOC104453829 (protein decapping 5)

Non-canonical decapping and decay (2):
- LOC104441971 (NAD-capped RNA hydrolase DXO1)
- LOC104448827 (5'-3' exoribonuclease 3)

MapMan bin: RNA processing > RNA surveillance
Identifier: 16.4
Parent bin: RNA processing
Child terms with annotated genes: RNA processing > RNA surveillance > exosome complex (27); RNA processing > RNA surveillance > mRNA deadenylation-dependent decay (22); RNA processing > RNA surveillance > non-canonical RNA decapping and decay (2)
